Vitamin B2 metabolism in Dorea longicatena ERR2221271
Subsystem of AGORA2 Dorea longicatena ERR2221271, a genome-scale metabolic model of Dorea longicatena ERR2221271, version 2.01. It holds 9 reactions and 11 genes.

- D-ribulose 5-phosphate(2-) => 3,4-dihydroxy-2-butanone 4-phosphate + Formate + H+ in the cytosol. 3,4-Dihydroxy-2-butanone-4-phosphate synthase (EC 4.1.99.12), encoded by ERR2221271.contigs.RAST.CDS.2714 and ERR2221271.contigs.RAST.CDS.2714.
- 4-(1-D-Ribitylamino)-5-aminouracil + 3,4-dihydroxy-2-butanone 4-phosphate => 6,7-Dimethyl-8-(1-D-ribityl)lumazine + 2 H2O + phosphate in the cytosol. riboflavin synthase (EC 2.5.1.9), encoded by ERR2221271.contigs.RAST.CDS.2715.
- 2 6,7-Dimethyl-8-(1-D-ribityl)lumazine => 4-(1-D-Ribitylamino)-5-aminouracil + Riboflavin in the cytosol. riboflavin synthase (EC 2.5.1.9), encoded by ERR2221271.contigs.RAST.CDS.2713.
- ATP + Riboflavin => ADP + FMN + H+ in the cytosol. Riboflavin Kinase (EC 2.7.1.26), encoded by ERR2221271.contigs.RAST.CDS.2822 and ERR2221271.contigs.RAST.CDS.2822.
- ATP + FMN + H+ => FAD + Diphosphate in the cytosol. FMN Adenylyltransferase (EC 2.7.7.2), encoded by ERR2221271.contigs.RAST.CDS.2822 and ERR2221271.contigs.RAST.CDS.2822.
- GTP + 3 H2O => 2,5-Diamino-6-hydroxy-4-(5-phosphoribosylamino)-pyrimidine + Formate + 2 H+ + Diphosphate in the cytosol. GTP cyclohydrolase II (EC 3.5.4.25), encoded by ERR2221271.contigs.RAST.CDS.2714.
- 2,5-Diamino-6-hydroxy-4-(5-phosphoribosylamino)-pyrimidine + H2O + H+ => 5-Amino-6-(5-phosphoribosylamino)uracil + Ammonium in the cytosol. diaminohydroxyphosphoribosylaminopyrimidine deaminase (EC 3.5.4.26), encoded by ERR2221271.contigs.RAST.CDS.2712 and ERR2221271.contigs.RAST.CDS.2712.
- 5-Amino-6-(5-phosphoribosylamino)uracil + H+ + NADPH => 5-Amino-6-(5-phosphoribitylamino)uracil + NADP+ in the cytosol. 5-amino-6-(5-phosphoribosylamino)uracil reductase (EC 1.1.1.193), encoded by ERR2221271.contigs.RAST.CDS.2712.
- ATP + GTP => AMP + Guanosine 3-diphosphate 5-triphosphate + H+ in the cytosol. GTP diphosphokinase (EC 2.7.6.5), encoded by ERR2221271.contigs.RAST.CDS.770 or (ERR2221271.contigs.RAST.CDS.1139 or ERR2221271.contigs.RAST.CDS.1155 or ERR2221271.contigs.RAST.CDS.666 or ERR2221271.contigs.RAST.CDS.212 or ERR2221271.contigs.RAST.CDS.382).